Regulon: HB-12 targets
Species: Arabidopsis thaliana
Database: PlantRegMap
Transcription factor gene: AT3G61890

Targets from ChIP-seq or literature (1):
GA20OX1
